Purine and Pyrimidine Biosynthesis in Arabia massiliensis Marseille P3078
Subsystem of EMBL GEMs Arabia massiliensis Marseille P3078, a genome-scale metabolic model of Arabia massiliensis Marseille P3078. It holds 21 reactions and 23 genes.
The model file names no subsystems; reactions are grouped by the subsystem or pathway that their identifiers have in BiGG, VMH, KEGG or MetaCyc, so a group may be only a fragment of its pathway.

1. Adenylosuccinate synthase (ADSS), EC 6.3.4.4
   L-Aspartate + GTP + IMP -> N6-(1,2-Dicarboxyethyl)-AMP + GDP + 2 H+ + Phosphate  (cytosol)
   Genes: WP_080800979.1

2. Adenylsuccinate lyase (ADSL1r), EC 4.3.2.2
   N6-(1,2-Dicarboxyethyl)-AMP <-> AMP + Fumarate  (cytosol)
   Genes: WP_080800446.1

3. Adenylosuccinate lyase (ADSL2r), EC 4.3.2.2
   (S)-2-[5-Amino-1-(5-phospho-D-ribosyl)imidazole-4-carboxamido]succinate <-> 5-Amino-1-(5-Phospho-D-ribosyl)imidazole-4-carboxamide + Fumarate  (cytosol)
   Genes: WP_080800446.1

4. Phosphoribosylaminoimidazolecarboxamide formyltransferase (AICART), EC 2.1.2.3
   10-Formyltetrahydrofolate + 5-Amino-1-(5-Phospho-D-ribosyl)imidazole-4-carboxamide <-> 5-Formamido-1-(5-phospho-D-ribosyl)imidazole-4-carboxamide + 5,6,7,8-Tetrahydrofolate  (cytosol)
   Genes: WP_080799043.1

5. IMP cyclohydrolase (IMPC), EC 3.5.4.10
   H2O + IMP <-> 5-Formamido-1-(5-phospho-D-ribosyl)imidazole-4-carboxamide  (cytosol)
   Genes: WP_080799043.1

6. Phosphoribosylglycinamide formyltransferase (GARFT), EC 2.1.2.2
   10-Formyltetrahydrofolate + N1-(5-Phospho-D-ribosyl)glycinamide <-> N2-Formyl-N1-(5-phospho-D-ribosyl)glycinamide + H+ + 5,6,7,8-Tetrahydrofolate  (cytosol)
   Genes: WP_080799055.1

7. Phosphoribosylformylglycinamidine synthase (PRFGS), EC 6.3.5.3
   ATP + N2-Formyl-N1-(5-phospho-D-ribosyl)glycinamide + L-Glutamine + H2O -> ADP + 2-(Formamido)-N1-(5-phospho-D-ribosyl)acetamidine + L-Glutamate + H+ + Phosphate  (cytosol)
   Genes: WP_080803913.1

8. Phosphoribosylaminoimidazole synthase (PRAIS), EC 6.3.3.1
   ATP + 2-(Formamido)-N1-(5-phospho-D-ribosyl)acetamidine -> ADP + 5-amino-1-(5-phospho-D-ribosyl)imidazole + 2 H+ + Phosphate  (cytosol)
   Genes: WP_087881597.1

9. Phosphoribosylaminoimidazole carboxylase (AIRC2), EC 6.3.4.18
   5-amino-1-(5-phospho-D-ribosyl)imidazole + ATP + Bicarbonate -> 5-phosphoribosyl-5-carboxyaminoimidazole + ADP + H+ + Phosphate  (cytosol)
   Genes: WP_080798392.1

10. Phosphoribosylaminoimidazole carboxylase (mutase rxn) (AIRC3), EC 5.4.99.18
   5-amino-1-(5-phospho-D-ribosyl)imidazole-4-carboxylate <-> 5-phosphoribosyl-5-carboxyaminoimidazole  (cytosol)
   Genes: WP_080798392.1

11. Aspartate carbamoyltransferase (ASPCT), EC 2.1.3.2
   L-Aspartate + Carbamoyl phosphate -> N-Carbamoyl-L-aspartate + H+ + Phosphate  (cytosol)
   Genes: WP_080797299.1

12. Dihydroorotase (DHORTS), EC 3.5.2.3
   (S)-Dihydroorotate + H2O <-> N-Carbamoyl-L-aspartate + H+  (cytosol)
   Genes: WP_080797300.1

13. CTP synthase (glutamine) (CTPS2), EC 6.3.4.2
   ATP + L-Glutamine + H2O + UTP -> ADP + CTP + L-Glutamate + 2 H+ + Phosphate  (cytosol)
   Genes: WP_080801016.1

14. Dihydroorotic acid (menaquinone-8) (DHORD5)
   (S)-Dihydroorotate + Menaquinone 8 -> Menaquinol 8 + Orotate  (cytosol)
   Genes: WP_080797311.1 and WP_080803661.1

15. Orotate phosphoribosyltransferase (ORPT), EC 2.4.2.10
   Orotidine 5'-phosphate + Diphosphate <-> Orotate + 5-Phospho-alpha-D-ribose 1-diphosphate  (cytosol)
   Genes: WP_080800367.1

16. Glutamine phosphoribosyldiphosphate amidotransferase (GLUPRT), EC 2.4.2.14
   L-Glutamine + H2O + 5-Phospho-alpha-D-ribose 1-diphosphate -> L-Glutamate + Diphosphate + 5-Phospho-beta-D-ribosylamine  (cytosol)
   Genes: WP_080798628.1 or WP_080799061.1 or WP_080802879.1

17. Phosphoribosylglycinamide synthase (PRAGSr), EC 6.3.4.13
   ATP + Glycine + 5-Phospho-beta-D-ribosylamine <-> ADP + N1-(5-Phospho-D-ribosyl)glycinamide + H+ + Phosphate  (cytosol)
   Genes: WP_080800976.1

18. IMP dehydrogenase (IMPD), EC 1.1.1.205
   H2O + IMP + NAD+ -> H+ + NADH + Xanthosine 5'-phosphate  (cytosol)
   Genes: WP_080799305.1 or WP_080800089.1

19. GMP synthase (GMPS2), EC 6.3.5.2
   ATP + L-Glutamine + H2O + Xanthosine 5'-phosphate -> AMP + L-Glutamate + GMP + 2 H+ + Diphosphate  (cytosol)
   Genes: WP_080802931.1

20. Orotidine-5'-phosphate decarboxylase (OMPDC), EC 4.1.1.23
   H+ + Orotidine 5'-phosphate -> CO2 + UMP  (cytosol)
   Genes: WP_080797312.1

21. Phosphoribosylaminoimidazolesuccinocarboxamide synthase (PRASCSi), EC 6.3.2.6
   5-amino-1-(5-phospho-D-ribosyl)imidazole-4-carboxylate + L-Aspartate + ATP -> (S)-2-[5-Amino-1-(5-phospho-D-ribosyl)imidazole-4-carboxamido]succinate + ADP + H+ + Phosphate  (cytosol)
   Genes: WP_080797280.1 or WP_080800416.1